DNA replication - Streptomyces finlayi
KEGG pathway sfiy03030
Organism: Streptomyces finlayi (Prokaryotes > Bacteria > Actinomycetota > Streptomyces)
Projected from a reference pathway through KEGG orthologs, so not all of it need apply to this organism.
Class: Genetic Information Processing > Replication and repair

Genes:
* F0344_05130: 3'-5' exonuclease [K02342; EC 2.7.7.7]
* F0344_29210: DEDDh family exonuclease [K02342; EC 2.7.7.7]
* F0344_30905: 3'-5' exonuclease [K02342; EC 2.7.7.7]
* dnaE (F0344_28060): DNA polymerase III subunit alpha [K02337; EC 2.7.7.7]
* F0344_16435: DNA polymerase III subunit gamma and tau [K02343; EC 2.7.7.7]
* F0344_19580: DNA polymerase III subunit delta' [K02341; EC 2.7.7.7]
* holA (F0344_25200): DNA polymerase III subunit delta [K02340; EC 2.7.7.7]
* F0344_17810: DNA polymerase III subunit beta [K02338; EC 2.7.7.7]
* F0344_19020: DNA polymerase III subunit beta [K02338; EC 2.7.7.7]
* F0344_16470: AAA family ATPase [K02314; EC 5.6.2.3]
* F0344_17495: AAA family ATPase [K02314; EC 5.6.2.3]
* dnaB (F0344_17650): replicative DNA helicase [K02314; EC 5.6.2.3]
* F0344_25555: DNA primase [K02316; EC 2.7.7.101]
* ssb (F0344_17670): single-stranded DNA-binding protein [K03111]
* F0344_24565: single-stranded DNA-binding protein [K03111]
* F0344_33155: ribonuclease HI [K03469; EC 3.1.26.4]
* F0344_26895: bifunctional RNase H/acid phosphatase [K22316; EC 3.1.26.4, 3.1.3.73]
* F0344_07080: ribonuclease HII [K03470; EC 3.1.26.4]
* polA (F0344_28465): DNA polymerase I [K02335; EC 2.7.7.7]
* ligA (F0344_09330): NAD-dependent DNA ligase LigA [K01972; EC 6.5.1.2]
